Chorismate biosynthesis in Aspergillus oryzae RIB40

Class: Metabolic intermediate biosynthesis. Proteins placed by automatic annotation (unreviewed entries).

Sub-pathway: chorismate from D-erythrose 4-phosphate and phosphoenolpyruvate
Step 1 of 7: 3-deoxy-7-phosphoheptulonate synthase (EC 2.5.1.54). Genes: AO090023000682 (Q2UGW7), AO090001000214 (Q2UNV8)
  D-erythrose 4-phosphate + phosphoenolpyruvate + H2O = 7-phospho-2-dehydro-3-deoxy-D-arabino-heptonate + phosphate [RHEA:14717]
Step 7 of 7: chorismate synthase (EC 4.2.3.5). Genes: AO090003000081 (Q2UMA1)
  5-O-(1-carboxyvinyl)-3-phosphoshikimate = chorismate + phosphate [RHEA:21020]

Not placed at a step:
Other members. Genes: AO090103000426 (Q2TY18)
